Pentose phosphate pathway in Clavibacter sepedonicus
Subsystem of KBase model GCF_000069225.1, a genome-scale metabolic model of Clavibacter sepedonicus. It holds 15 reactions and 18 genes.
The model file names no subsystems; reactions are grouped by the subsystem or pathway that their identifiers have in BiGG, VMH, KEGG or MetaCyc, so a group may be only a fragment of its pathway.

1. ATP:D-ribose 5-phosphotransferase (rxn00772_c0), EC 2.7.1.15
   ATP + D-Ribose <-> ADP + H+ + ribose-5-phosphate  (cytosol)
   Genes: CMS_RS01025
   KEGG R01051

2. D-ribose-5-phosphate aldose-ketose-isomerase (rxn00777_c0), EC 5.3.1.6
   ribose-5-phosphate <-> D-Ribulose5-phosphate  (cytosol)
   Genes: CMS_RS11755 and CMS_RS07400
   KEGG R01056

3. D-Ribulose-5-phosphate 3-epimerase (rxn01116_c0), EC 5.1.3.1
   D-Ribulose5-phosphate <-> D-Xylulose5-phosphate  (cytosol)
   Genes: rpe [CMS_RS09990]
   KEGG R01529

4. D-Xylulose 5-phosphate D-glyceraldehyde-3-phosphate-lyase (adding phosphate; acetyl-phosphate-forming) (rxn01187_c0), EC 4.1.2.22, 4.1.2.9
   Phosphate + D-Xylulose5-phosphate -> H2O + Glyceraldehyde3-phosphate + Acetylphosphate  (cytosol)
   Genes: CMS_RS14385
   KEGG R01621

5. sedoheptulose-7-phosphate:D-glyceraldehyde-3-phosphate glyceronetransferase (rxn01333_c0), EC 2.2.1.2
   Glyceraldehyde3-phosphate + Sedoheptulose7-phosphate <-> D-fructose-6-phosphate + D-Erythrose4-phosphate  (cytosol)
   Genes: tal [CMS_RS09785]
   KEGG R08575

6. 2-deoxy-D-ribose-5-phosphate acetaldehyde-lyase (D-glyceraldehyde-3-phosphate-forming) (rxn00784_c0), EC 4.1.2.4
   deoxyribose-5-phosphate <-> Acetaldehyde + Glyceraldehyde3-phosphate  (cytosol)
   Genes: deoC [CMS_RS15030]
   KEGG R01066

7. Sedoheptulose-7-phosphate:D-glyceraldehyde-3-phosphate glycolaldehyde transferase (rxn01200_c0), EC 2.2.1.1
   Glyceraldehyde3-phosphate + Sedoheptulose7-phosphate <-> ribose-5-phosphate + D-Xylulose5-phosphate  (cytosol)
   Genes: tkt [CMS_RS09780]
   KEGG R01641

8. ATP:D-ribose-5-phosphate diphosphotransferase (rxn00770_c0), EC 2.7.6.1
   ATP + ribose-5-phosphate <-> AMP + H+ + PRPP  (cytosol)
   Genes: CMS_RS12175
   KEGG R01049

9. D-arabino-hex-3-ulose-6-phosphate formaldehyde-lyase (D-ribulose-5-phosphate-forming) (rxn03643_c0), EC 4.1.2.43
   Formaldehyde + D-Ribulose5-phosphate <-> D-arabino-6-Phospho-hex-3-ulose  (cytosol)
   Genes: hxlA [CMS_RS07150]
   KEGG R05338

10. Deoxyribokinase (rxn01987_c0), EC 2.7.1.15
   ADP + H+ + deoxyribose-5-phosphate <-> ATP + Thyminose  (cytosol)
   Genes: CMS_RS01025
   KEGG R02750

11. beta-D-Glucose-6-phosphate:NADP+ 1-oxoreductase (rxn01975_c0), EC 1.1.1.49
   NADP + beta-D-Glucose 6-phosphate <-> NADPH + H+ + 6-phospho-D-glucono-1-5-lactone  (cytosol)
   Genes: zwf [CMS_RS09795] and CMS_RS08845
   KEGG R02736

12. 6-Phospho-D-glucono-1,5-lactone lactonohydrolase (rxn01476_c0), EC 3.1.1.31
   H2O + 6-phospho-D-glucono-1-5-lactone -> H+ + 6-Phospho-D-gluconate  (cytosol)
   Genes: pgl [CMS_RS09805]
   KEGG R02035

13. 6-Phospho-D-gluconate:NADP+ 2-oxidoreductase (decarboxylating) (rxn01115_c0), EC 1.1.1.351, 1.1.1.44
   NADP + 6-Phospho-D-gluconate -> NADPH + CO2 + D-Ribulose5-phosphate  (cytosol)
   Genes: gndA [CMS_RS12155] and gnd [CMS_RS00020]
   KEGG R01528

14. ATP:D-Gluconate 6-phosphotransferase (rxn01275_c0), EC 2.7.1.12
   ATP + GLCN <-> ADP + H+ + 6-Phospho-D-gluconate  (cytosol)
   Genes: CMS_RS16245
   KEGG R01737

15. D-Glucono-1,5-lactone lactonohydrolase (rxn01107_c0), EC 3.1.1.17
   H2O + Gluconolactone -> H+ + GLCN  (cytosol)
   Genes: CMS_RS05790 and CMS_RS04750
   KEGG R01519